Organism: Halobacteroides halobius DSM 5150. Proteins placed by automatic annotation (unreviewed entries).

Member: dTDP-4-dehydrorhamnose 3,5-epimerase (EC 5.1.3.13). Genes: Halha_2247 (L0KDF2), Halha_2379 (L0KDU8)
  dTDP-4-dehydro-6-deoxy-alpha-D-glucose = dTDP-4-dehydro-beta-L-rhamnose [RHEA:16969]
Other members. Genes: Halha_2245 (L0KAS9), Halha_2377 (L0KB60)

Pathway: dTDP-L-rhamnose biosynthesis (carbohydrate biosynthesis) in Halobacteroides halobius DSM 5150.
